Biosynthesis of unsaturated fatty acids - Nonomuraea phyllanthi
KEGG pathway now01040
Organism: Nonomuraea phyllanthi (Prokaryotes > Bacteria > Actinomycetota > Nonomuraea)
The steps and any description are KEGG's general ones. This genome's genes are matched to them by orthology.
Class: Metabolism > Lipid metabolism

Reactions
* Palmitoyl-CoA => Hexadecanoic acid. Palmitoyl-CoA + H2O <=> CoA + Hexadecanoic acid (R01274, EC 3.1.2.20). Catalysed by acyl-CoA thioesterase II: tesB (GBF35_44010).
* Octadecanoyl-[acyl-carrier protein] => Oleoyl-[acyl-carrier protein]. Octadecanoyl-[acyl-carrier protein] + 2 Reduced ferredoxin + Oxygen + 2 H+ <=> Oleoyl-[acyl-carrier protein] + 2 Oxidized ferredoxin + 2 H2O (R03370, EC 1.14.19.2). Catalysed by acyl-[acyl-carrier protein] desaturase: GBF35_19555.
* Stearoyl-CoA => Oleoyl-CoA. Stearoyl-CoA + 2 Ferrocytochrome b5 + Oxygen + 2 H+ <=> Oleoyl-CoA + 2 Ferricytochrome b5 + 2 H2O (R02222, EC 1.14.19.1). Catalysed by stearoyl-CoA desaturase (Delta-9 desaturase): GBF35_15130, GBF35_45260.
* Palmitoyl-CoA => Palmitoleoyl-CoA. Palmitoyl-CoA + 2 Ferrocytochrome b5 + Oxygen + 2 H+ <=> Palmitoleoyl-CoA + 2 Ferricytochrome b5 + 2 H2O (R12173, EC 1.14.19.1). Catalysed by stearoyl-CoA desaturase (Delta-9 desaturase): GBF35_15130, GBF35_45260.

Other genes on the map
* GBF35_03125: SGNH/GDSL hydrolase family protein
* GBF35_41560: hypothetical protein
